One subsystem of EMBL GEMs Flavobacterium granuli DSM 19729, a genome-scale metabolic model of Flavobacterium granuli DSM 19729: 107 reactions and 87 genes.
The model file names no subsystems; reactions are grouped by the subsystem or pathway that their identifiers have in BiGG, VMH, KEGG or MetaCyc, so a group may be only a fragment of its pathway.

- Chorismate + L-Glutamine -> 4-amino-4-deoxychorismate + L-Glutamate in the cytosol. 4-amino-4-deoxychorismate synthase (EC 2.6.1.85), encoded by WP_072937901.1 or (WP_072937901.1 and WP_072941686.1).
- 4-amino-4-deoxychorismate -> 4-Aminobenzoate + H+ + Pyruvate in the cytosol. 4-aminobenzoate synthase (EC 4.1.3.38), encoded by WP_072937901.1 or WP_072939025.1.
- 4-Aminobenzoate + 6-hydroxymethyl-dihydropterin pyrophosphate -> Dihydropteroate + Diphosphate in the cytosol. Dihydropteroate synthase (EC 2.5.1.15), encoded by WP_072944720.1.
- ATP + Dihydropteroate + L-Glutamate -> ADP + 7,8-Dihydrofolate + H+ + Phosphate in the cytosol. Dihydrofolate synthase (EC 6.3.2.17), encoded by WP_072944720.1 or WP_072945472.1.
- 7,8-Dihydrofolate + H+ + NADPH <-> NADP+ + 5,6,7,8-Tetrahydrofolate in the cytosol. Dihydrofolate reductase (EC 1.5.1.3), encoded by WP_072943650.1.
- Glyceraldehyde 3-phosphate + H+ + Pyruvate -> CO2 + 1-deoxy-D-xylulose 5-phosphate in the cytosol. 1-deoxy-D-xylulose 5-phosphate synthase (EC 2.2.1.7), encoded by WP_072942180.1.
- 1-deoxy-D-xylulose 5-phosphate + NAD+ + O-Phospho-4-hydroxy-L-threonine -> CO2 + H+ + 2 H2O + NADH + Pyridoxine 5'-phosphate + Phosphate in the cytosol. Pyridoxine 5'-phosphate synthase, encoded by WP_072943397.1 or (WP_072942392.1 and WP_072943397.1).
- O2 + Pyridoxine 5'-phosphate -> Hydrogen peroxide + Pyridoxal 5'-phosphate in the cytosol. Pyridoxine 5'-phosphate oxidase (EC 1.4.3.5), encoded by WP_072943872.1.
- D-Alanine + Pyridoxal 5'-phosphate -> Pyridoxamine 5'-phosphate + Pyruvate in the cytosol. D-alanine transaminase, encoded by WP_072946002.1.
- H2O + Pyridoxamine 5'-phosphate -> Phosphate + Pyridoxamine in the cytosol. Hypothetical enyme (EC 3.1.3.74), no gene assigned.
- H2O + O2 + Pyridoxamine 5'-phosphate -> Hydrogen peroxide + Ammonium + Pyridoxal 5'-phosphate in the cytosol. Pyridoxamine 5'-phosphate oxidase (EC 1.4.3.5), encoded by WP_072943872.1.
- L-Alanine + Pyridoxal 5'-phosphate -> Pyridoxamine 5'-phosphate + Pyruvate in the cytosol. Alanine transaminase, encoded by WP_072946002.1.
- H2O + Pyridoxal 5'-phosphate -> Phosphate + Pyridoxal in the cytosol. Pyridoxal 5-phosphate phosphatase (EC 3.1.3.74), encoded by WP_072939755.1 or WP_072945664.1.
- ATP + Pyridoxal -> ADP + H+ + Pyridoxal 5'-phosphate in the cytosol. Pyridoxal kinase (EC 2.7.1.35), no gene assigned.
- H2O + Pyridoxine 5'-phosphate -> Phosphate + Pyridoxine in the cytosol. Pyridoxine 5-phosphate phosphatase (EC 3.1.3.74), encoded by WP_072939755.1.
- ATP + L-Glutamate + TRNA (Glu) -> AMP + L-Glutamyl-tRNA(Glu) + Diphosphate in the cytosol. Glutamyl-tRNA synthetase (EC 6.1.1.24), encoded by WP_072940366.1.
- L-Glutamyl-tRNA(Glu) + H+ + NADPH -> L-Glutamate 1-semialdehyde + NADP+ + TRNA (Glu) in the cytosol. Glutamyl-tRNA reductase (EC 1.2.1.70), encoded by WP_072940236.1.
- L-Glutamate 1-semialdehyde <-> 5-Amino-4-oxopentanoate in the cytosol. Glutamate-1-semialdehyde aminotransferase (EC 5.4.3.8), encoded by WP_072942757.1.
- 2 5-Amino-4-oxopentanoate -> H+ + 2 H2O + Porphobilinogen in the cytosol. Porphobilinogen synthase (EC 4.2.1.24), encoded by WP_072940219.1.
- H2O + 4 Porphobilinogen -> Hydroxymethylbilane + 4 Ammonium in the cytosol. Hydroxymethylbilane synthase (EC 4.3.1.8), encoded by WP_072940234.1.
- Hydroxymethylbilane -> H2O + Uroporphyrinogen III in the cytosol. Uroporphyrinogen-III synthase (EC 4.2.1.75), encoded by WP_072943706.1.
- 2 S-Adenosyl-L-methionine + Uroporphyrinogen III -> 2 S-Adenosyl-L-homocysteine + Dihydrosirohydrochlorin + H+ in the cytosol. Uroporphyrinogen methyltransferase (EC 2.1.1.107), encoded by WP_072943706.1.
- Dihydrosirohydrochlorin + NAD+ -> H+ + NADH + Sirohydrochlorin in the cytosol. Sirohydrochlorin dehydrogenase (NAD) (EC 1.3.1.76), encoded by WP_072943706.1.
- Fe2+ + Sirohydrochlorin -> 3 H+ + Siroheme in the cytosol. Sirohydrochlorin ferrochelatase (EC 4.99.1.4), encoded by WP_072943706.1.
- 4 H+ + Uroporphyrinogen III -> 4 CO2 + Coproporphyrinogen III in the cytosol. Uroporphyrinogen decarboxylase (uroporphyrinogen III) (EC 4.1.1.37), encoded by WP_072940227.1.
- Coproporphyrinogen III + 2 H+ + O2 -> 2 CO2 + 2 H2O + Protoporphyrinogen IX in the cytosol. Coproporphyrinogen oxidase (O2 required) (EC 1.3.3.3), encoded by WP_072940222.1 or WP_072945782.1.
- 1.5 O2 + Protoporphyrinogen IX -> 3 H2O + Protoporphyrin in the cytosol. Protoporphyrinogen oxidase (aerobic) (EC 1.3.3.4), encoded by WP_072938949.1 or WP_072940245.1.
- Fe2+ + Protoporphyrin -> 2 H+ + Protoheme in the cytosol. Ferrochelatase (EC 4.99.1.1), encoded by WP_072940242.1.
- Farnesyl diphosphate + H2O + Protoheme -> Heme O + Diphosphate in the cytosol. Heme O synthase (EC 2.5.1.-), encoded by WP_072942314.1.
- 2 S-Adenosyl-L-methionine + Coproporphyrinogen III -> 2 CO2 + 2 5'-Deoxyadenosine + 2 L-Methionine + Protoporphyrinogen IX in the cytosol. Oxygen Independent coproporphyrinogen-III oxidase (EC 1.3.99.22), encoded by WP_072941540.1.
- 5'-Deoxyadenosine + H2O -> 5'-deoxyribose + Adenine in the cytosol. 5'-deoxyadenosine nuclosidase, no gene assigned.
- L-Glutamate + 2-Oxo-3-hydroxy-4-phosphobutanoate <-> 2-Oxoglutarate + O-Phospho-4-hydroxy-L-threonine in the cytosol. O-Phospho-4-hydroxy-L-threonine:2-oxoglutarate aminotransferase (EC 2.6.1.52), no gene assigned.
- H2O + O-Phospho-4-hydroxy-L-threonine -> 4-Hydroxy-L-threonine + Phosphate in the cytosol. 4-Hydroxy-L-threonine synthase (EC 4.2.3.1), encoded by WP_072939663.1.
- 4-Hydroxy-L-threonine + ATP -> ADP + H+ + O-Phospho-4-hydroxy-L-threonine in the cytosol. 4-Hydroxy-L-threonine kinase (EC 2.7.1), no gene assigned.
- L-Aspartate + H+ -> Beta-Alanine + CO2 in the cytosol. Aspartate 1-decarboxylase (EC 4.1.1.15), encoded by WP_072940070.1.
- Beta-Alanine + ATP + (R)-Pantoate -> AMP + H+ + (R)-Pantothenate + Diphosphate in the cytosol. Pantothenate synthase (EC 6.3.2.1), encoded by WP_072940066.1.
- ATP + (R)-Pantothenate -> D-4'-Phosphopantothenate + ADP + H+ in the cytosol. Pantothenate kinase (EC 2.7.1.33), encoded by WP_072939004.1 or WP_072943835.1.
- L-Aspartate + Ubiquinone-8 -> H+ + Iminoaspartate + Ubiquinol-8 in the cytosol. L-aspartate oxidase, encoded by WP_072945143.1.
- Dihydroxyacetone phosphate + Iminoaspartate -> 2 H2O + Phosphate + Quinolinate in the cytosol. Quinolinate synthase (EC 2.5.1.72), encoded by WP_072945145.1.
- 2 H+ + 5-Phospho-alpha-D-ribose 1-diphosphate + Quinolinate -> CO2 + Nicotinate D-ribonucleotide + Diphosphate in the cytosol. Nicotinate-nucleotide diphosphorylase (carboxylating) (EC 2.4.2.19), encoded by WP_072944710.1.
- L-Aspartate + Fumarate -> H+ + Iminoaspartate + Succinate in the cytosol. L-aspartate oxidase (EC 1.5.99), encoded by WP_072945143.1.
- L-Aspartate + O2 -> H+ + Hydrogen peroxide + Iminoaspartate in the cytosol. L-aspartate oxidase (EC 1.4.3.16), encoded by WP_072945143.1.
- L-Cysteine + Dethiobiotin -> L-Alanine + Biotin + 2 H+ in the cytosol. Biotin synthase (ala-L producing), encoded by WP_072940025.1.
- Dethiobiotin + 2 Sulfur <-> Biotin + Hydrogen sulfide in the cytosol. Biotin synthase (EC 2.8.1.6), no gene assigned.
- S-Adenosyl-L-methionine + Dethiobiotin + Sulfur -> Biotin + 5'-Deoxyadenosine + H+ + L-Methionine in the cytosol. Biotin synthase (EC 2.8.1.6), encoded by WP_072940025.1.
- D-Ribulose 5-phosphate -> 3,4-dihydroxy-2-butanone 4-phosphate + Formate + H+ in the cytosol. 3,4-Dihydroxy-2-butanone-4-phosphate synthase (EC 4.1.99.12), encoded by WP_072944875.1.
- 4-(1-D-Ribitylamino)-5-aminouracil + 3,4-dihydroxy-2-butanone 4-phosphate -> 6,7-Dimethyl-8-(1-D-ribityl)lumazine + 2 H2O + Phosphate in the cytosol. Riboflavin synthase (EC 2.5.1.78), encoded by WP_072939517.1 or WP_072943817.1 or (WP_072939517.1 and WP_072943817.1).
- 2 6,7-Dimethyl-8-(1-D-ribityl)lumazine -> 4-(1-D-Ribitylamino)-5-aminouracil + Riboflavin in the cytosol. Riboflavin synthase (EC 2.5.1.9), encoded by WP_072939517.1 or (WP_072939517.1 and WP_072943817.1).
- ATP + Riboflavin -> ADP + FMN + H+ in the cytosol. Riboflavin kinase (EC 2.7.1.26), encoded by WP_072940982.1.
- ATP + FMN + H+ -> FAD + Diphosphate in the cytosol. FMN adenylyltransferase (EC 2.7.7.2), encoded by WP_072940982.1.
- FMN + H+ + NADH -> Reduced FMN + NAD+ in the cytosol. FMN reductase (EC 1.5.1.42), encoded by WP_072942939.1.
- D-Erythrose 4-phosphate + H2O + NAD+ <-> 4-Phospho-D-erythronate + 2 H+ + NADH in the cytosol. Erythrose 4-phosphate dehydrogenase (EC 1.2.1.72), encoded by WP_072937932.1 or WP_072939817.1.
- 4-Phospho-D-erythronate + NAD+ <-> H+ + NADH + 2-Oxo-3-hydroxy-4-phosphobutanoate in the cytosol. Erythronate 4-phosphate (4per) dehydrogenase (EC 1.1.1.290), no gene assigned.
- ATP + GDP -> AMP + H+ + Guanosine 3',5'-bis(diphosphate) in the cytosol. GDP diphosphokinase (EC 2.7.6.5), encoded by WP_072939722.1.
- H2O + Guanosine 3',5'-bis(diphosphate) -> GDP + Diphosphate in the cytosol. Guanosine-3',5'-bis(diphosphate) 3'-diphosphatase (EC 3.1.7.2), encoded by WP_072942072.1.
- Oxidized glutathione + H+ + NADPH <-> 2 Reduced glutathione + NADP+ in the cytosol. Glutathione oxidoreductase (EC 1.8.1.7), no gene assigned.
- Reduced glutathione + H2O -> Cys-Gly + L-Glutamate in the periplasm. Glutathione hydralase (periplasmic) (EC 3.4.19, 3.4.19.13), encoded by WP_072945693.1.
- GTP + H2O -> 2-Amino-4-hydroxy-6-(erythro-1,2,3-trihydroxypropyl)dihydropteridine triphosphate + Formate + H+ in the cytosol. GTP cyclohydrolase I (EC 3.5.4.16), encoded by WP_072938557.1 or WP_072939248.1.
- 2-Amino-4-hydroxy-6-(erythro-1,2,3-trihydroxypropyl)dihydropteridine triphosphate + H2O -> Dihydroneopterin monophosphate + H+ + Diphosphate in the cytosol. Dihydroneopterin triphosphate pyrophosphatase (EC 3.6.1.67), encoded by WP_072938441.1 or WP_072939386.1 or WP_072939882.1 or WP_072941498.1 or WP_072942793.1.
- Dihydroneopterin monophosphate + H2O -> Dihydroneopterin + Phosphate in the cytosol. Dihydroneopterin monophosphate dephosphorylase (EC 3.6.1.-), encoded by WP_072938441.1 or WP_072939386.1 or WP_072941498.1 or WP_072942793.1.
- Dihydroneopterin <-> 6-hydroxymethyl dihydropterin + Glycolaldehyde in the cytosol. Dihydroneopterin aldolase reversible (EC 4.1.2.25), encoded by WP_072940386.1 or WP_072945998.1.
- 6-hydroxymethyl dihydropterin + ATP -> 6-hydroxymethyl-dihydropterin pyrophosphate + AMP + H+ in the cytosol. 6-hydroxymethyl-dihydropterin pyrophosphokinase (EC 2.7.6.3), no gene assigned.
- GTP + 3 H2O -> 2,5-Diamino-6-(ribosylamino)-4-(3H)-pyrimidinone 5'-phosphate + Formate + 2 H+ + Diphosphate in the cytosol. GTP cyclohydrolase II (25drapp) (EC 3.5.4.25), encoded by WP_072944875.1.
- 2,5-Diamino-6-(ribosylamino)-4-(3H)-pyrimidinone 5'-phosphate + H+ + H2O -> 5-Amino-6-(5'-phosphoribosylamino)uracil + Ammonium in the cytosol. Diaminohydroxyphosphoribosylaminopryrimidine deaminase (25drapp) (EC 3.5.4.26), encoded by WP_072938955.1.
- 5-Amino-6-(5'-phosphoribosylamino)uracil + H+ + NADPH -> 5-Amino-6-(5'-phosphoribitylamino)uracil + NADP+ in the cytosol. 5-amino-6-(5-phosphoribosylamino)uracil reductase (EC 1.1.1.193), encoded by WP_072938955.1 or (WP_072939517.1 and WP_072943817.1).
- 5-Amino-6-(5'-phosphoribitylamino)uracil + H2O -> 4-(1-D-Ribitylamino)-5-aminouracil + Phosphate in the cytosol. Pyrimidine phosphatase (EC 3.1.3.-), encoded by WP_072939517.1 and WP_072943817.1.
- ATP + GTP -> AMP + Guanosine 3'-diphosphate 5'-triphosphate + H+ in the cytosol. GTP diphosphokinase (EC 2.7.6.5), encoded by WP_072939722.1.
- Guanosine 3'-diphosphate 5'-triphosphate + H2O -> GTP + Diphosphate in the cytosol. Guanosine 3'-diphosphate 5'-triphosphate 3'-diphosphatase (EC 3.1.7.2), encoded by WP_072942072.1.
- Chorismate <-> Isochorismate in the cytosol. Isochorismate synthase (EC 5.4.4.2), encoded by WP_072941915.1.
- Isopentenyl diphosphate <-> Dimethylallyl diphosphate in the cytosol. Isopentenyl-diphosphate D-isomerase (EC 5.3.3.2), encoded by WP_072944377.1.
- Dimethylallyl diphosphate + Isopentenyl diphosphate -> Geranyl diphosphate + Diphosphate in the cytosol. Dimethylallyltranstransferase (EC 2.5.1.1), encoded by WP_072939930.1 or WP_072942555.1.
- Geranyl diphosphate + Isopentenyl diphosphate -> Farnesyl diphosphate + Diphosphate in the cytosol. Geranyltranstransferase (EC 2.5.1.10), encoded by WP_072939930.1 or WP_072942555.1.
- Farnesyl diphosphate + 5 Isopentenyl diphosphate -> All-trans-Octaprenyl diphosphate + 5 Diphosphate in the cytosol. Octaprenyl pyrophosphate synthase (EC 2.5.1.90), encoded by WP_072942555.1.
- 1,4-Dihydroxy-2-naphthoate + All-trans-Octaprenyl diphosphate -> 2-Demethylmenaquinone 8 + CO2 + H+ + Diphosphate in the cytosol. 1,4-dihydroxy-2-naphthoate octaprenyltransferase, encoded by WP_072945575.1.
- 2-Demethylmenaquinone 8 + S-Adenosyl-L-methionine -> S-Adenosyl-L-homocysteine + H+ + Menaquinone 8 in the cytosol. S-adenosylmethione:2-demethylmenaquinone methyltransferase, encoded by WP_072942520.1.
- L-Aspartate + Menaquinone 8 -> H+ + Iminoaspartate + Menaquinol 8 in the cytosol. L-aspartate oxidase, encoded by WP_072945143.1.
- 1,4-Dihydroxy-2-naphthoate + H+ + All-trans-Octaprenyl diphosphate -> 2-Demethylmenaquinol 8 + CO2 + Diphosphate in the cytosol. 1,4-dihydroxy-2-naphthoate octaprenyltransferase (EC 2.5.1.74), encoded by WP_072945575.1.
- 2-Demethylmenaquinol 8 + S-Adenosyl-L-methionine -> S-Adenosyl-L-homocysteine + H+ + Menaquinol 8 in the cytosol. S-adenosylmethione:2-demthylmenaquinole methyltransferase (menaquinone 8) (EC 2.1.1.163), encoded by WP_072942520.1 or WP_072943645.1.
- Farnesyl diphosphate + 8 Isopentenyl diphosphate -> 8 Diphosphate + Undecaprenyl diphosphate in the cytosol. Undecaprenyl diphosphate synthase (EC 2.5.1, 2.5.1.31, 2.5.1.), encoded by WP_072942383.1.
- H+ + Octanoyl-ACP (n-C8:0ACP) -> Acyl carrier protein + Octanoate (protein bound) in the cytosol. Lipoyl(octanoyl) transferase, encoded by WP_072942836.1.
- [4Fe-4S] iron-sulfur cluster + 2 S-Adenosyl-L-methionine + H+ + NAD+ + Octanoate (protein bound) -> [2Fe-2S] iron-sulfur cluster + 2 5'-Deoxyadenosine + 2 Fe2+ + Lipoate (protein bound) + 2 L-Methionine + NADH in the cytosol. Lipoate synthase, encoded by WP_072939549.1.
- [2Fe-2S] iron-sulfur cluster + S-Adenosyl-L-methionine + Dethiobiotin -> [2Fe-1S] desulfurated iron-sulfur cluster + Biotin + 5'-Deoxyadenosine + H+ + L-Methionine in the cytosol. Biotin synthase, encoded by WP_072940025.1.
- [2Fe-1S] desulfurated iron-sulfur cluster + IscS with bound sulfur + IscU scaffold protein -> 4 H+ + IscS sulfur acceptor protein + IscU with bound [2Fe-2S] cluster in the cytosol. ISC [2Fe-2S] regeneration, no gene assigned.
- L-Cysteine + IscS sulfur acceptor protein -> L-Alanine + IscS with bound sulfur in the cytosol. ISC Cysteine desulfuration, encoded by WP_072938111.1.
- 4 H+ + IscU with bound [2Fe-2S] cluster -> [2Fe-2S] iron-sulfur cluster + IscU scaffold protein in the cytosol. ISC [2Fe-2S] Transfer, no gene assigned.
- [2Fe-1S] desulfurated iron-sulfur cluster + ATP + H2O + SufBCD scaffold complex + SufSE with bound sulfur -> ADP + 5 H+ + Phosphate + SufBCD with bound [2Fe-2S] cluster + SufSE sulfur acceptor complex in the cytosol. SUF [2Fe-2S] regeneration, encoded by WP_072940586.1 and WP_072940592.1 and WP_072940598.1 and WP_072940601.1 and WP_072940604.1.
- ATP + FADH2 + 2 Fe2+ + H2O + SufBCD with bound [2Fe-2S] cluster + 2 SufSE with bound sulfur -> ADP + FAD + 7 H+ + Phosphate + SufBCD with two bound [2Fe-2S] clusters + 2 SufSE sulfur acceptor complex in the cytosol. SUF [2Fe-2S] Synthesis II, no gene assigned.
- FADH2 + 2 H+ + SufBCD with two bound [2Fe-2S] clusters -> FAD + SufBCD with bound [4Fe-4S] cluster in the cytosol. SUF [4Fe-4S] Reduction, encoded by WP_072940598.1 and WP_072940601.1 and WP_072940604.1.
- 4 H+ + SufBCD with bound [4Fe-4S] cluster -> [4Fe-4S] iron-sulfur cluster + SufBCD scaffold complex in the cytosol. SUF [4Fe-4S] Transfer, no gene assigned.
- 2 [4Fe-4S] iron-sulfur cluster + 2 H+ + Hydrogen peroxide -> 2 [3Fe-4S] damaged iron-sulfur cluster + 2 Fe3+ + 2 H2O in the cytosol. Iron-sulfur cluster damage (peroxide, spontaneous), spontaneous (no gene).
- [3Fe-4S] damaged iron-sulfur cluster + Fe2+ -> [4Fe-4S] iron-sulfur cluster in the cytosol. Iron-sulfur cluster repair, encoded by WP_072945161.1.
- L-Cysteine + SufSE sulfur acceptor complex -> L-Alanine + SufSE with bound sulfur in the cytosol. SUF Cysteine desulfuration, encoded by WP_072940586.1 and WP_072940592.1.
- 3-Methyl-2-oxobutanoate + H2O + 5,10-Methylenetetrahydrofolate -> 2-Dehydropantoate + 5,6,7,8-Tetrahydrofolate in the cytosol. 3-methyl-2-oxobutanoate hydroxymethyltransferase (EC 2.1.2.11), encoded by WP_072944783.1.
- 2-Dehydropantoate + H+ + NADPH -> NADP+ + (R)-Pantoate in the cytosol. 2-dehydropantoate 2-reductase (EC 1.1.1.169), encoded by WP_072942988.1 or WP_072943292.1.
- H2O + NAD+ -> AMP + 2 H+ + NMN in the cytosol. NAD diphosphatase (EC 3.6.1.9), encoded by WP_072944692.1.
- ATP + H+ + NMN -> NAD+ + Diphosphate in the cytosol. Nicotinamide-nucleotide adenylyltransferase (EC 2.7.7.18), encoded by WP_072940731.1 or WP_072942216.1.
- ATP + NAD+ -> ADP + H+ + NADP+ in the cytosol. NAD kinase (EC 2.7.1.23), encoded by WP_072942387.1.
- ATP + Deamino-NAD+ + Ammonium -> AMP + H+ + NAD+ + Diphosphate in the cytosol. NAD synthase (nh3) (EC 6.3.1.5), encoded by WP_072942568.1.
- H2O + Nicotinamide -> Nicotinate + Ammonium in the cytosol. Nicotinamidase (EC 3.5.1.19), no gene assigned.
- N-((R)-4-Phosphopantothenoyl)-L-cysteine + H+ -> CO2 + Pantetheine 4'-phosphate in the cytosol. Phosphopantothenoylcysteine decarboxylase (EC 4.1.1.36), encoded by WP_072944678.1.
- ATP + H+ + Pantetheine 4'-phosphate -> Dephospho-CoA + Diphosphate in the cytosol. Pantetheine-phosphate adenylyltransferase (EC 2.7.7.3), encoded by WP_072941601.1.
- ATP + Dephospho-CoA -> ADP + CoA + H+ in the cytosol. Dephospho-CoA kinase (EC 2.7.1.24), encoded by WP_072944668.1.
- 2-Succinyl-6-hydroxy-2,4-cyclohexadiene-1-carboxylate -> H2O + O-Succinylbenzoate in the cytosol. O-succinylbenzoate-CoA synthase (EC 4.2.1.113), no gene assigned.
- ATP + CoA + O-Succinylbenzoate -> AMP + Diphosphate + O-Succinylbenzoyl-CoA in the cytosol. O-succinylbenzoate-CoA ligase (EC 6.2.1.26), encoded by WP_072938037.1.
- O-Succinylbenzoyl-CoA -> CoA + 1,4-Dihydroxy-2-naphthoate in the cytosol. Naphthoate synthase (EC 4.1.3.36), encoded by WP_072945571.1.
- ATP + Thiamin -> ADP + H+ + Thiamin monophosphate in the cytosol. Thiamine kinase (EC 2.7.1.89), no gene assigned.
- ATP + Thiamin monophosphate -> ADP + Thiamine diphosphate in the cytosol. Thiamine-phosphate kinase (EC 2.7.4.16), encoded by WP_072940875.1.

Genes: WP_072939663.1, WP_072937901.1, WP_072939025.1, WP_072941686.1, WP_072946002.1, WP_072942520.1, WP_072943645.1, WP_072938955.1, WP_072939517.1, WP_072943817.1, WP_072940070.1, WP_072945143.1, WP_072940025.1, WP_072940222.1, WP_072945782.1, WP_072941540.1, WP_072944875.1, WP_072943650.1, WP_072944720.1, WP_072945472.1, WP_072945575.1, WP_072940386.1, WP_072945998.1, WP_072939930.1, WP_072942555.1, WP_072938441.1, WP_072939386.1, WP_072941498.1, WP_072942793.1, WP_072939882.1, WP_072944668.1, WP_072942988.1, WP_072943292.1, WP_072942180.1, WP_072937932.1, WP_072939817.1, WP_072940242.1, WP_072945161.1, WP_072940982.1, WP_072942939.1, WP_072942757.1, WP_072939722.1, WP_072942072.1, WP_072940236.1, WP_072940366.1, WP_072945693.1, WP_072938557.1, WP_072939248.1, WP_072942314.1, WP_072940234.1, WP_072941915.1, WP_072938111.1, WP_072944377.1, WP_072942836.1, WP_072939549.1, WP_072944783.1, WP_072944692.1, WP_072942387.1, WP_072942568.1, WP_072940731.1, WP_072942216.1, WP_072944710.1, WP_072945571.1, WP_072940066.1, WP_072943872.1, WP_072943397.1, WP_072942392.1, WP_072939755.1, WP_072939004.1, WP_072943835.1, WP_072940219.1, WP_072944678.1, WP_072938949.1, WP_072940245.1, WP_072941601.1, WP_072945664.1, WP_072945145.1, WP_072940586.1, WP_072940592.1, WP_072940598.1, WP_072940601.1, WP_072940604.1, WP_072943706.1, WP_072938037.1, WP_072940875.1, WP_072942383.1, WP_072940227.1

Subsystem: Cofactor and Prosthetic Group Biosynthesis